Organism: Rattus norvegicus (translated from human by orthology)

Regulation collected from pathway and interaction resources:
- A6J4J4 acts on [this gene product] [SPIKE; PMID 17525332]
- Myc (Myc proto-oncogene protein) activates [this gene product] [SPIKE; PMID 17093053]
- Signalling regulators without a cited paper, each activates [this gene product]: A0A0G2JXM2, A6IBW0, Cdk9, Ercc2, Gtf2h1, Gtf2h3 [Wang]
- Binding partners, no direction known: A0A8I6A2X2 [HINT, Wang; PMID 33961781, 35271311]; A6J085 [HINT, Wang; PMID 33961781, 35271311]; A6JCV0 [HINT, Wang; PMID 27193682, 30190596, 31110295, 33707221, 33767390, 35271311]; A6JS83 [HPRD, Wang; PMID 10567706]; Gtf2f1 [HINT, Wang; PMID 27193682, 31110295, 33707221]; Med26 [HINT, SPIKE; PMID 15175163, 21729782, 17145710]; Polr2f [HINT, Wang; PMID 26496610, 33961781, 35271311]; Polr2g [HINT, Wang; PMID 26496610, 33961781, 35271311]

Target: A6J9V4
Identifier: A6J9V4